A KEGG organism pathway
Organism: Ipomoea triloba (trilobed morning glory) (Eukaryotes > Plants > Eudicots > Morning-glory family)
Derived from the reference map by orthology, which does not show that the pathway is active here.

Reaction sequence 1 (genes listed for only part of it)
(1) L-Methionine => S-Adenosyl-L-methionine. Orthophosphate + Diphosphate + S-Adenosyl-L-methionine <=> ATP + L-Methionine + H2O (R00177, EC 2.5.1.6). Catalysed by S-adenosylmethionine synthetase: 116002540, 116006383, 116006646, 116022734, 116029928.
(2) S-Adenosyl-L-methionine => Nicotianamine. 3 S-Adenosyl-L-methionine <=> 3 5'-Methylthioadenosine + Nicotianamine (R00075, EC 2.5.1.43). Catalysed by nicotianamine synthase: 116005496, 116007614, 116025017.
(3) Nicotianamine => 3''-Deamino-3''-oxonicotianamine. Reaction R07277. No gene is listed for this step.
(4) 3''-Deamino-3''-oxonicotianamine => 2'-Deoxymugineic acid. 2'-Deoxymugineic acid + NAD+ <=> 3''-Deamino-3''-oxonicotianamine + NADH + H+ (R07141, EC 1.1.1.285). Catalysed by 3''-deamino-3''-oxonicotianamine reductase: 116004343, 116004344, 116004345, 116004346, 116004347, 116028001. Alternatively: 2'-Deoxymugineic acid + NADP+ <=> 3''-Deamino-3''-oxonicotianamine + NADPH + H+ (R07142, EC 1.1.1.285). Catalysed by 3''-deamino-3''-oxonicotianamine reductase: 116004343, 116004344, 116004345, 116004346, 116004347, 116028001.
(5) 2'-Deoxymugineic acid => Mugineic acid. Reaction R07185. No gene is listed for this step.
(6) Mugineic acid => 3-Epihydroxymugineic acid. Reaction R07186. No gene is listed for this step.
(7) From the product of step 4: 2'-Deoxymugineic acid => 3-Epihydroxy-2'-deoxymugineic acid. Reaction R07187. No gene is listed for this step.
(8) 3-Epihydroxy-2'-deoxymugineic acid => 3-Epihydroxymugineic acid. Reaction R12826. No gene is listed for this step.

Further reactions
  (S)-2,3-Epoxysqualene <=> beta-Amyrin (R06469, EC 5.4.99.39). Catalysed by beta-amyrin synthase: 116002437, 115998581.
  beta-Amyrin => Oleanolic acid. beta-Amyrin + 3 Oxygen + 3 [Reduced NADPH---hemoprotein reductase] <=> Oleanolic acid + 3 [Oxidized NADPH---hemoprotein reductase] + 4 H2O (R10924, EC 1.14.14.126). Catalysed by beta-amyrin 28-monooxygenase: 116032834, 116021251, 116012044, 116025198.
  (+)-Pinoresinol => Lariciresinol. Lariciresinol + NADP+ <=> (+)-Pinoresinol + NADPH + H+ (R10225, EC 1.23.1.1). Catalysed by pinoresinol/lariciresinol reductase: 116001648, 116002687, 116002701, 116001368.
  Lariciresinol => Secoisolariciresinol. Secoisolariciresinol + NADP+ <=> Lariciresinol + NADPH + H+ (R10226, EC 1.23.1.2). Catalysed by pinoresinol/lariciresinol reductase: 116001648, 116002687, 116002701, 116001368.
  (-)-Pinoresinol => (-)-Lariciresinol. (-)-Lariciresinol + NADP+ <=> (-)-Pinoresinol + NADPH + H+ (R10227, EC 1.23.1.3). Catalysed by pinoresinol/lariciresinol reductase: 116001648, 116002687, 116002701, 116001368.
  (-)-Lariciresinol => (+)-Secoisolariciresinol. (+)-Secoisolariciresinol + NADP+ <=> (-)-Lariciresinol + NADPH + H+ (R10228, EC 1.23.1.4). Catalysed by pinoresinol/lariciresinol reductase: 116001648, 116002687, 116002701, 116001368.
  cis-beta-D-Glucosyl-2-hydroxycinnamate => cis-2-Hydroxycinnamate. cis-beta-D-Glucosyl-2-hydroxycinnamate + H2O <=> cis-2-Hydroxycinnamate + D-Glucose (R04998, EC 3.2.1.21). Catalysed by beta-glucosidase: 116032166, 116004443, 116033540, 116033655, 115996696, 116011116, 116028794, 116029310; beta-glucosidase: 116016832, 116016853, 116004685, 116004756, 116033307, 116006245, 116007006, 116007080, 116024668, 116025373, 116025552, 116025556, 116025634, 116015470, 116016213, 116016214; beta-glucosidase: 116031948, 116019601, 116019602, 116019813, 116019815, 116020184, 116010880, 115996817, 116029285, 116029622.
  Feruloyl-CoA => 6-Hydroxyferuloyl-CoA. Feruloyl-CoA + 2-Oxoglutarate + Oxygen <=> 6-Hydroxyferuloyl-CoA + Succinate + CO2 (R11549, EC 1.14.11.61). Catalysed by feruloyl-CoA 6-hydroxylase: 116014693, 116014694, 116014695, 116003962, 116024801, 116024932, 116025013, 116025703, 116025820, 116026105, 116026336; feruloyl-CoA 6-hydroxylase / trans-4-coumaroyl-CoA 2-hydroxylase: 116004157, 116004252, 116005043.
  Scopoletin => Scopolin. UDP-glucose + Scopoletin <=> UDP + Scopolin (R03594, EC 2.4.1.128). Catalysed by scopoletin glucosyltransferase: 116030250, 116024034, 116025602, 116028376, 116028377, 116029946, 116029947, 116029948, 116029950.
  Scopoletin => Fraxetin. Scopoletin + 2-Oxoglutarate + Oxygen <=> Fraxetin + Succinate + CO2 (R12222, EC 1.14.11.60). Catalysed by scopoletin 8-hydroxylase: 116005047.
  Fraxetin => Sideretin. Fraxetin + [Reduced NADPH---hemoprotein reductase] + Oxygen <=> Sideretin + [Oxidized NADPH---hemoprotein reductase] + H2O (R12223, EC 1.14.14.164). Catalysed by fraxetin 5-hydroxylase: 116013393.
  p-Coumaroyl-CoA => 2,4-Dihydroxycinnamoyl-CoA. p-Coumaroyl-CoA + 2-Oxoglutarate + Oxygen <=> 2,4-Dihydroxycinnamoyl-CoA + Succinate + CO2 (R12306, EC 1.14.11.62). Catalysed by feruloyl-CoA 6-hydroxylase / trans-4-coumaroyl-CoA 2-hydroxylase: 116004157, 116004252, 116005043.
  3-Dehydroshikimate => 3,5-Dehydroshikimate. 3-Dehydroshikimate + NADP+ <=> 3,5-Dehydroshikimate + NADPH + H+ (R12885, EC 1.1.1.25). Catalysed by 3-dehydroquinate dehydratase / shikimate dehydrogenase: 116001900, 116016916, 116004880, 116006925, 116015705.
  Gallate => 1-O-Galloyl-beta-D-glucose. UDP-glucose + Gallate <=> UDP + 1-O-Galloyl-beta-D-glucose (R03297, EC 2.4.1.136). Catalysed by gallate 1-beta-glucosyltransferase: 116032530, 116028834.

The pathway described above: Biosynthesis of various plant secondary metabolites - Ipomoea triloba (trilobed morning glory)
KEGG pathway itr00999
Class: Metabolism > Biosynthesis of other secondary metabolites
